Organism: Rattus norvegicus (translated from human by orthology)

Regulation collected from pathway and interaction resources:
A0A0G2JSI8 regulates transcription of [this gene product] [HTRIdb; PMID 20610535]

Target: Ankrd35
Identifier: D3ZHR4